Organism: Rattus norvegicus

Ligands in cell-cell communication lists:
- C1qa (Complement C1q subcomponent subunit A): listed by ConnectomeDB2025; inferred from the human pair; PMID 28325905
- C1qb (Complement C1q subcomponent subunit B): listed by ConnectomeDB2025; inferred from the human pair; PMID 28325905
- C1qc (Complement C1q subcomponent subunit C): listed by ConnectomeDB2025; inferred from the human pair; PMID 28325905
- S100a9 (Protein S100-A9): listed by ConnectomeDB2025; inferred from the human pair; PMID 24216507

Receptor: Cd33